One subsystem of EMBL GEMs Mycoplasma salivarium ATCC 23064, a genome-scale metabolic model of Mycoplasma salivarium ATCC 23064: 53 reactions and 6 genes.
The model file names no subsystems; reactions are grouped by the subsystem or pathway that their identifiers have in BiGG, VMH, KEGG or MetaCyc, so a group may be only a fragment of its pathway.

1. 2-acyl-glycerophospho-ethanolamine acyltransferase (n-C12:0)
   2-Acyl-sn-glycero-3-phosphoethanolamine (n-C12:0) + ATP + Dodecanoate (n-C12:0) → AMP + Phosphatidylethanolamine (didodecanoyl, n-C12:0) + Diphosphate  (cytosol)

2. 2-acyl-glycerophospho-ethanolamine acyltransferase (n-C14:1)
   2-Acyl-sn-glycero-3-phosphoethanolamine (n-C14:1) + ATP + Tetradecenoate (n-C14:1) → AMP + Phosphatidylethanolamine (ditetradec-7-enoyl, n-C14:1) + Diphosphate  (cytosol)

3. Lysophospholipase L2 (2-acylglycerophosphotidate, n-C16:0), EC 3.1.1.5
   2-hexadecanoyl-sn-glycerol 3-phosphate + H2O → Glycerol 3-phosphate + 2 H+ + Hexadecanoate (n-C16:0)  (cytosol)

4. Glycerol-3-phosphate acyltransferase (C12:0), EC 2.3.1.15
   Dodecanoyl-ACP (n-C12:0ACP) + Glycerol 3-phosphate → 1-dodecanoyl-sn-glycerol 3-phosphate + Acyl carrier protein  (cytosol)
   Genes: WP_024544216.1

5. 1-tetradecanoyl-sn-glycerol 3-phosphate O-acyltransferase (n-C12:0), EC 2.3.1.51
   1-dodecanoyl-sn-glycerol 3-phosphate + Dodecanoyl-ACP (n-C12:0ACP) → Acyl carrier protein + 1,2-didodecanoyl-sn-glycerol 3-phosphate  (cytosol)
   Genes: WP_024544258.1

6. CDP-diacylglycerol synthetase (n-C12:0), EC 2.7.7.41
   CTP + H+ + 1,2-didodecanoyl-sn-glycerol 3-phosphate → CDP-1,2-didodecanoylglycerol + Diphosphate  (cytosol)
   Genes: WP_029670534.1 or WP_029670603.1

7. Phosphatidylglycerol synthase (n-C12:0), EC 2.7.8.5
   CDP-1,2-didodecanoylglycerol + Glycerol 3-phosphate → CMP + H+ + Phosphatidylglycerophosphate (didodecanoyl, n-C12:0)  (cytosol)
   Genes: WP_024544077.1

8. Phosphatidylglycerol phosphate phosphatase (n-C14:0), EC 3.1.3.27
   H2O + Phosphatidylglycerophosphate (didodecanoyl, n-C12:0) → Phosphatidylglycerol (didodecanoyl, n-C12:0) + Phosphate  (cytosol)

9. Glycerol-3-phosphate acyltransferase (C14:0), EC 2.3.1.15
   Glycerol 3-phosphate + Myristoyl-ACP (n-C14:0ACP) → 1-tetradecanoyl-sn-glycerol 3-phosphate + Acyl carrier protein  (cytosol)
   Genes: WP_024544216.1

10. 1-tetradecanoyl-sn-glycerol 3-phosphate O-acyltransferase (n-C14:0), EC 2.3.1.51
   1-tetradecanoyl-sn-glycerol 3-phosphate + Myristoyl-ACP (n-C14:0ACP) → Acyl carrier protein + 1,2-ditetradecanoyl-sn-glycerol 3-phosphate  (cytosol)
   Genes: WP_024544258.1

11. CDP-diacylglycerol synthetase (n-C14:0), EC 2.7.7.41
   CTP + H+ + 1,2-ditetradecanoyl-sn-glycerol 3-phosphate → CDP-1,2-ditetradecanoylglycerol + Diphosphate  (cytosol)
   Genes: WP_029670534.1

12. Phosphatidylglycerol synthase (n-C14:0)
   CDP-1,2-ditetradecanoylglycerol + Glycerol 3-phosphate → CMP + H+ + Phosphatidylglycerophosphate (ditetradecanoyl, n-C14:0)  (cytosol)
   Genes: WP_024544077.1

13. Phosphatidylglycerol phosphate phosphatase (n-C14:0)
   H2O + Phosphatidylglycerophosphate (ditetradecanoyl, n-C14:0) → Phosphatidylglycerol (ditetradecanoyl, n-C14:0) + Phosphate  (cytosol)

14. Glycerol-3-phosphate acyltransferase (C16:0), EC 2.3.1.15
   Glycerol 3-phosphate + Palmitoyl-ACP (n-C16:0ACP) → 1-hexadecanoyl-sn-glycerol 3-phosphate + Acyl carrier protein  (cytosol)
   Genes: WP_024544216.1

15. 1-hexadecanoyl-sn-glycerol 3-phosphate O-acyltransferase (n-C16:0), EC 2.3.1.51
   1-hexadecanoyl-sn-glycerol 3-phosphate + Palmitoyl-ACP (n-C16:0ACP) → Acyl carrier protein + 1,2-dihexadecanoyl-sn-glycerol 3-phosphate  (cytosol)
   Genes: WP_024544258.1

16. CDP-diacylglycerol synthetase (n-C16:0), EC 2.7.7.41
   CTP + H+ + 1,2-dihexadecanoyl-sn-glycerol 3-phosphate → CDP-1,2-dihexadecanoylglycerol + Diphosphate  (cytosol)
   Genes: WP_029670534.1 or WP_029670603.1

17. CDP-Diacylglycerol pyrophostatase (n-C16:0), EC 3.6.1.26
   CDP-1,2-dihexadecanoylglycerol + H2O → CMP + 2 H+ + 1,2-dihexadecanoyl-sn-glycerol 3-phosphate  (cytosol)

18. Glycerol-3-phosphate acyltransferase (C18:0), EC 2.3.1.15
   Glycerol 3-phosphate + Octadecanoyl-ACP (n-C18:0ACP) → 1-octadecanoyl-sn-glycerol 3-phosphate + Acyl carrier protein  (cytosol)
   Genes: WP_024544216.1

19. 1-octadecanoyl-sn-glycerol 3-phosphate O-acyltransferase (n-C18:0), EC 2.3.1.51
   1-octadecanoyl-sn-glycerol 3-phosphate + Octadecanoyl-ACP (n-C18:0ACP) → Acyl carrier protein + 1,2-dioctadecanoyl-sn-glycerol 3-phosphate  (cytosol)
   Genes: WP_024544258.1

20. CDP-diacylglycerol synthetase (n-C18:0), EC 2.7.7.41
   CTP + H+ + 1,2-dioctadecanoyl-sn-glycerol 3-phosphate → CDP-1,2-dioctadecanoylglycerol + Diphosphate  (cytosol)
   Genes: WP_029670534.1 or WP_029670603.1

21. Phosphatidylglycerol synthase (n-C18:0), EC 2.7.8.5
   CDP-1,2-dioctadecanoylglycerol + Glycerol 3-phosphate → CMP + H+ + Phosphatidylglycerophosphate (dioctadecanoyl, n-C18:0)  (cytosol)
   Genes: WP_024544077.1

22. Glycerol-3-phosphate acyltransferase (C18:1), EC 2.3.1.15
   Glycerol 3-phosphate + Cis-octadec-11-enoyl-[acyl-carrier protein] (n-C18:1) → 1-octadec-11-enoyl-sn-glycerol 3-phosphate + Acyl carrier protein  (cytosol)
   Genes: WP_024544216.1

23. 1-octadec-7-enoyl-sn-glycerol 3-phosphate O-acyltransferase (n-C18:1), EC 2.3.1.51
   1-octadec-11-enoyl-sn-glycerol 3-phosphate + Cis-octadec-11-enoyl-[acyl-carrier protein] (n-C18:1) → Acyl carrier protein + 1,2-dioctadec-11-enoyl-sn-glycerol 3-phosphate  (cytosol)
   Genes: WP_024544258.1

24. CDP-diacylglycerol synthetase (n-C18:1), EC 2.7.7.41
   CTP + H+ + 1,2-dioctadec-11-enoyl-sn-glycerol 3-phosphate → CDP-1,2-dioctadec-11-enoylglycerol + Diphosphate  (cytosol)
   Genes: WP_029670534.1 or WP_029670603.1

25. CDP-Diacylglycerol pyrophostatase (n-C18:1), EC 3.6.1.26
   CDP-1,2-dioctadec-11-enoylglycerol + H2O → CMP + 2 H+ + 1,2-dioctadec-11-enoyl-sn-glycerol 3-phosphate  (cytosol)

26. Glycerol-3-phosphate dehydrogenase (NAD), EC 1.1.1.94
   Glycerol 3-phosphate + Nicotinamide adenine dinucleotide ⇌ Dihydroxyacetone phosphate + H+ + Nicotinamide adenine dinucleotide - reduced  (cytosol)
   Genes: WP_024544062.1

27. 2-acyl-glycerophospho-ethanolamine acyltransferase (n-C16:0), EC 2.3.1.40
   2-Acyl-sn-glycero-3-phosphoethanolamine (n-C16:0) + ATP + Hexadecanoate (n-C16:0) → AMP + Phosphatidylethanolamine (dihexadecanoyl, n-C16:0) + Diphosphate  (cytosol)

28. Lysophospholipase L2 (2-acylglycerophosphotidate, n-C18:0), EC 3.1.1.5
   2-octadecanoyl-sn-glycerol 3-phosphate + H2O → Glycerol 3-phosphate + 2 H+ + Octadecanoate (n-C18:0)  (cytosol)

29. 2-acyl-glycerophospho-ethanolamine acyltransferase (n-C18:0), EC 2.3.1.40
   2-Acyl-sn-glycero-3-phosphoethanolamine (n-C18:0) + ATP + Octadecanoate (n-C18:0) → AMP + Phosphatidylethanolamine (dioctadecanoyl, n-C18:0) + Diphosphate  (cytosol)

30. 2-acyl-glycerophospho-glycerol acyltransferase (n-C18:0)
   2-Acyl-sn-glycero-3-phosphoglycerol (n-C18:0) + ATP + Octadecanoate (n-C18:0) → AMP + Phosphatidylglycerol (dioctadecanoyl, n-C18:0) + Diphosphate  (cytosol)

31. Lysophospholipase L2 (2-acylglycerophosphotidate, n-C18:1)
   2-octadec-11-enoyl-sn-glycerol 3-phosphate + H2O → Glycerol 3-phosphate + 2 H+ + Octadecenoate (n-C18:1)  (cytosol)

32. 2-acyl-glycerophospho-ethanolamine acyltransferase (n-C18:1)
   2-Acyl-sn-glycero-3-phosphoethanolamine (n-C18:1) + ATP + Octadecenoate (n-C18:1) → AMP + Phosphatidylethanolamine (dioctadec-11-enoyl, n-C18:1) + Diphosphate  (cytosol)

33. Lysophospholipase L2 (2-acylglycerophosphoglycerol, n-C14:0)
   2-Acyl-sn-glycero-3-phosphoglycerol (n-C14:0) + H2O → Glycerophosphoglycerol + H+ + Tetradecanoate (n-C14:0)  (cytosol)

34. Glycerophosphodiester phosphodiesterase (Glycerophosphoglycerol), EC 3.1.4.46
   Glycerophosphoglycerol + H2O → Glycerol + Glycerol 3-phosphate + H+  (cytosol)

35. 2-acyl-glycerophospho-ethanolamine acyltransferase (n-C14:0)
   2-Acyl-sn-glycero-3-phosphoethanolamine (n-C14:0) + ATP + Tetradecanoate (n-C14:0) → AMP + Phosphatidylethanolamine (ditetradecanoyl, n-C14:0) + Diphosphate  (cytosol)

36. Phosphatidylglycerol phosphate phosphatase (periplasm, n-C14:0), EC 3.1.3.27
   H2O + Phosphatidylglycerophosphate (didodecanoyl, n-C12:0) → Phosphatidylglycerol (didodecanoyl, n-C12:0) + Phosphate  (periplasm)

37. Phospholipase A2 (phosphatidylglycerol, n-C12:0) (periplasm)
   H2O + Phosphatidylglycerol (didodecanoyl, n-C12:0) → 1-Acyl-sn-glycero-3-phosphoglycerol (n-C12:0) + Dodecanoate (n-C12:0) + H+  (periplasm)

38. Lysophospholipase L1 (2-acylglycerophosphoglycerol, n-C12:0) (periplasm)
   1-Acyl-sn-glycero-3-phosphoglycerol (n-C12:0) + H2O → Dodecanoate (n-C12:0) + Glycerophosphoglycerol + H+  (periplasm)

39. Phosphatidylglycerol phosphate phosphatase (periplasm, n-C18:0), EC 3.1.3.27
   H2O + Phosphatidylglycerophosphate (dioctadecanoyl, n-C18:0) → Phosphatidylglycerol (dioctadecanoyl, n-C18:0) + Phosphate  (periplasm)

40. Cardiolipin synthase (periplasmic, n-C18:0)
   2 Phosphatidylglycerol (dioctadecanoyl, n-C18:0) ⇌ Cardiolipin (tetraoctadecanoyl, n-C18:0) + Glycerol  (periplasm)

41. Cardiolipin hydrolase (periplasm, n-C18:0)
   Cardiolipin (tetraoctadecanoyl, n-C18:0) + H2O → H+ + 1,2-dioctadecanoyl-sn-glycerol 3-phosphate + Phosphatidylglycerol (dioctadecanoyl, n-C18:0)  (periplasm)

42. Phospholipase A1 (phosphatidate, n-C18:0) (periplasm), EC 3.1.1.32
   H2O + 1,2-dioctadecanoyl-sn-glycerol 3-phosphate → 2-octadecanoyl-sn-glycerol 3-phosphate + Octadecanoate (n-C18:0)  (periplasm)

43. Phospholipase A1 (phosphatidylglycerol, n-C18:0) (periplasm)
   H2O + Phosphatidylglycerol (dioctadecanoyl, n-C18:0) → 2-Acyl-sn-glycero-3-phosphoglycerol (n-C18:0) + H+ + Octadecanoate (n-C18:0)  (periplasm)

44. Phospholipase A1 (phosphatidate, n-C16:0) (periplasm), EC 3.1.1.32
   H2O + 1,2-dihexadecanoyl-sn-glycerol 3-phosphate → 2-hexadecanoyl-sn-glycerol 3-phosphate + Hexadecanoate (n-C16:0)  (periplasm)

45. Phospholipase A1 (phosphatidate, n-C18:1) (periplasm)
   H2O + 1,2-dioctadec-11-enoyl-sn-glycerol 3-phosphate → 2-octadec-11-enoyl-sn-glycerol 3-phosphate + Octadecenoate (n-C18:1)  (periplasm)

46. Phospholipase A1 (phosphatidylethanolamine, n-C12:0) (periplasm)
   H2O + Phosphatidylethanolamine (didodecanoyl, n-C12:0) → 2-Acyl-sn-glycero-3-phosphoethanolamine (n-C12:0) + Dodecanoate (n-C12:0) + H+  (periplasm)

47. Phospholipase A1 (phosphatidylethanolamine, n-C14:0) (periplasm)
   H2O + Phosphatidylethanolamine (ditetradecanoyl, n-C14:0) → 2-Acyl-sn-glycero-3-phosphoethanolamine (n-C14:0) + H+ + Tetradecanoate (n-C14:0)  (periplasm)

48. Phospholipase A1 (phosphatidylethanolamine, n-C14:1) (periplasm)
   H2O + Phosphatidylethanolamine (ditetradec-7-enoyl, n-C14:1) → 2-Acyl-sn-glycero-3-phosphoethanolamine (n-C14:1) + H+ + Tetradecenoate (n-C14:1)  (periplasm)

49. Phospholipase A1 (phosphatidylethanolamine, n-C16:0) (periplasm), EC 3.1.1.32
   H2O + Phosphatidylethanolamine (dihexadecanoyl, n-C16:0) → 2-Acyl-sn-glycero-3-phosphoethanolamine (n-C16:0) + H+ + Hexadecanoate (n-C16:0)  (periplasm)

50. Phospholipase A1 (phosphatidylethanolamine, n-C18:0) (periplasm), EC 3.1.1.32
   H2O + Phosphatidylethanolamine (dioctadecanoyl, n-C18:0) → 2-Acyl-sn-glycero-3-phosphoethanolamine (n-C18:0) + H+ + Octadecanoate (n-C18:0)  (periplasm)

51. Phospholipase A1 (phosphatidylethanolamine, n-C18:1) (periplasm)
   H2O + Phosphatidylethanolamine (dioctadec-11-enoyl, n-C18:1) → 2-Acyl-sn-glycero-3-phosphoethanolamine (n-C18:1) + H+ + Octadecenoate (n-C18:1)  (periplasm)

52. Phospholipase A1 (phosphatidylglycerol, n-C14:0) (periplasm)
   H2O + Phosphatidylglycerol (ditetradecanoyl, n-C14:0) → 2-Acyl-sn-glycero-3-phosphoglycerol (n-C14:0) + H+ + Tetradecanoate (n-C14:0)  (periplasm)

53. Sulfite reductase
   5 H+ + 3 Nicotinamide adenine dinucleotide - reduced + Sulfite → 3 H2O + Hydrogen sulfide + 3 Nicotinamide adenine dinucleotide  (cytosol)

Genes: WP_024544258.1, WP_029670534.1, WP_029670603.1, WP_024544216.1, WP_024544062.1, WP_024544077.1

Subsystem: Glycerophospholipid metabolism